L-leucine biosynthesis in Hymenobacter rigui

Class: Amino-acid biosynthesis. Proteins placed by automatic annotation (unreviewed entries).

Sub-pathway: L-leucine from 3-methyl-2-oxobutanoate
Step 2 of 4: 3-isopropylmalate dehydratase (EC 4.2.1.33). Genes: leuC (EI291_09425, A0A3R9N5M5), leuD (EI291_09420, A0A428KQL5)
  (2R,3S)-3-isopropylmalate = (2S)-2-isopropylmalate [RHEA:32287]
Step 3 of 4: 3-isopropylmalate dehydrogenase (EC 1.1.1.85). Genes: leuB (EI291_09415, A0A428KQP6)
  (2R,3S)-3-isopropylmalate + NAD(+) = 4-methyl-2-oxopentanoate + CO2 + NADH [RHEA:32271]
Step 4 of 4: branched-chain-amino-acid transaminase (EC 2.6.1.42). Genes: ilvE (EI291_09465, A0A3R9MUJ1)
  L-isoleucine + 2-oxoglutarate = (S)-3-methyl-2-oxopentanoate + L-glutamate [RHEA:24801]
  L-valine + 2-oxoglutarate = 3-methyl-2-oxobutanoate + L-glutamate [RHEA:24813]
  L-leucine + 2-oxoglutarate = 4-methyl-2-oxopentanoate + L-glutamate [RHEA:18321]
Step 4 of 4: branched-chain-amino-acid transaminase (EC 2.6.1.42). Genes: EI291_13840 (A0A3R9MSW4)
  L-valine + 2-oxoglutarate = 3-methyl-2-oxobutanoate + L-glutamate [RHEA:24813]
  L-leucine + 2-oxoglutarate = 4-methyl-2-oxopentanoate + L-glutamate [RHEA:18321]
  L-isoleucine + 2-oxoglutarate = (S)-3-methyl-2-oxopentanoate + L-glutamate [RHEA:24801]
